Pathway: Pyrimidine metabolism - Francisella philomiragia GA01-2794
KEGG pathway fpz00240
Organism: Francisella philomiragia GA01-2794 (Prokaryotes > Bacteria > other Gammaproteobacteria > Francisella)
Projected from a reference pathway through KEGG orthologs, so not all of it need apply to this organism.
Class: Metabolism > Nucleotide metabolism

## Pyrimidine deoxyribonucleotide biosynthesis, UDP => dTTP (module M00938, complete in this genome)
Step 1: UDP => dUDP. dUDP + Thioredoxin disulfide + H2O <=> Thioredoxin + UDP (R02018, EC 1.17.4.1). Catalysed by ribonucleoside-diphosphate reductase alpha chain: LA55_1167; ribonucleoside-diphosphate reductase beta chain: LA55_1169.
Step 2: dUDP <=> dUTP. ATP + dUDP <=> ADP + dUTP (R02331, EC 2.7.4.6). Catalysed by nucleoside-diphosphate kinase: LA55_258.
Step 3: dUTP => dUMP. dUTP + H2O <=> dUMP + Diphosphate (R02100, EC 3.6.1.23). Catalysed by dUTP diphosphatase: dut (LA55_213).
Step 4: dUMP => dTMP. dUMP + 5,10-Methylenetetrahydrofolate <=> Dihydrofolate + dTMP (R02101, EC 2.1.1.45). Catalysed by thymidylate synthase: thyA (LA55_1410).
Step 5: dTMP => dTDP. ATP + dTMP <=> ADP + dTDP (R02094, EC 2.7.4.9). Catalysed by dTMP kinase: tmk (LA55_1870).
Step 6: dTDP <=> dTTP. ATP + dTDP <=> ADP + dTTP (R02093, EC 2.7.4.6). Catalysed by nucleoside-diphosphate kinase: LA55_258.

## Pyrimidine ribonucleotide biosynthesis, UMP => UDP/UTP,CDP/CTP (module M00052, complete in this genome)
Step 1: UMP <=> UDP. ATP + UMP <=> ADP + UDP (R00158, EC 2.7.4.22). Catalysed by uridylate kinase: pyrH (LA55_209).
Step 2: UDP <=> UTP. ATP + UDP <=> ADP + UTP (R00156, EC 2.7.4.6). Catalysed by nucleoside-diphosphate kinase: LA55_258.
Step 3: UTP => CTP. ATP + UTP + Ammonia <=> ADP + Orthophosphate + CTP (R00571, EC 6.3.4.2). Catalysed by CTP synthase: pyrG (LA55_257). Alternatively: ATP + UTP + L-Glutamine + H2O <=> ADP + Orthophosphate + CTP + L-Glutamate (R00573, EC 6.3.4.2). Catalysed by CTP synthase: pyrG.
Step 4: CTP <=> CDP. ATP + CDP <=> ADP + CTP (R00570, EC 2.7.4.6). Catalysed by nucleoside-diphosphate kinase: LA55_258.

## Deoxyribonucleotide biosynthesis, ADP/GDP/CDP/UDP => dATP/dGTP/dCTP/dUTP (module M00053, complete in this genome)
Step 1: ADP => dADP. dADP + Thioredoxin disulfide + H2O <=> Thioredoxin + ADP (R02017, EC 1.17.4.1). Catalysed by ribonucleoside-diphosphate reductase alpha chain: LA55_1167; ribonucleoside-diphosphate reductase beta chain: LA55_1169.
Step 2: dADP => dATP. ATP + dADP <=> ADP + dATP (R01137, EC 2.7.4.6). Catalysed by nucleoside-diphosphate kinase: LA55_258.
Step 3: New starting compound: GDP => dGDP. dGDP + Thioredoxin disulfide + H2O <=> GDP + Thioredoxin (R02019, EC 1.17.4.1). Catalysed by ribonucleoside-diphosphate reductase alpha chain: LA55_1167; ribonucleoside-diphosphate reductase beta chain: LA55_1169.
Step 4: dGDP => dGTP. ATP + dGDP <=> ADP + dGTP (R01857, EC 2.7.4.6). Catalysed by nucleoside-diphosphate kinase: LA55_258.
Step 5: New starting compound: CDP => dCDP. dCDP + Thioredoxin disulfide + H2O <=> Thioredoxin + CDP (R02024, EC 1.17.4.1). Catalysed by ribonucleoside-diphosphate reductase alpha chain: LA55_1167; ribonucleoside-diphosphate reductase beta chain: LA55_1169.
Step 6: dCDP <=> dCTP. ATP + dCDP <=> ADP + dCTP (R02326, EC 2.7.4.6). Catalysed by nucleoside-diphosphate kinase: LA55_258.
Step 7: New starting compound: UDP => dUDP. Reaction R02018 (LA55_1167, LA55_1169), as in step 1 of module M00938.
Step 8: dUDP <=> dUTP. Reaction R02331 (LA55_258), as in step 2 of module M00938.

## De novo pyrimidine biosynthesis, glutamine (+ PRPP) => UMP (module M00051, partly present)
Step 1: L-Glutamine => Carbamoyl phosphate. 2 ATP + L-Glutamine + HCO3- + H2O <=> 2 ADP + Orthophosphate + L-Glutamate + Carbamoyl phosphate (R00575, EC 6.3.5.5). Catalysed by carbamoyl-phosphate synthase large subunit: LA55_1640, carB (LA55_12); carbamoyl-phosphate synthase small subunit: carA (LA55_13).
Step 2: Carbamoyl phosphate => N-Carbamoyl-L-aspartate. Carbamoyl phosphate + L-Aspartate <=> Orthophosphate + N-Carbamoyl-L-aspartate (R01397, EC 2.1.3.2). Catalysed by aspartate carbamoyltransferase catalytic subunit: pyrB (LA55_10).
Step 3: N-Carbamoyl-L-aspartate <=> (S)-Dihydroorotate. (S)-Dihydroorotate + H2O <=> N-Carbamoyl-L-aspartate (R01993, EC 3.5.2.3). Catalysed by dihydroorotase: LA55_18.
Step 4: (S)-Dihydroorotate <=> Orotate. (S)-Dihydroorotate + Quinone <=> Orotate + Hydroquinone (R01868, EC 1.3.5.2). Catalysed by dihydroorotate dehydrogenase: LA55_26.
Step 5: Orotate + 5-Phospho-alpha-D-ribose 1-diphosphate <=> Orotidine 5'-phosphate. Orotidine 5'-phosphate + Diphosphate <=> Orotate + 5-Phospho-alpha-D-ribose 1-diphosphate (R01870, EC 2.4.2.10). Catalysed by orotate phosphoribosyltransferase: pyrE (LA55_535).
Step 6: Orotidine 5'-phosphate => UMP. Orotidine 5'-phosphate <=> UMP + CO2 (R00965, EC 4.1.1.23). Catalysed by orotidine-5'-phosphate decarboxylase: pyrF (LA55_24).

## Further reactions
Uracil => UMP. UMP + Diphosphate <=> Uracil + 5-Phospho-alpha-D-ribose 1-diphosphate (R00966, EC 2.4.2.9). Catalysed by uracil phosphoribosyltransferase: upp (LA55_639).
Uridine => UMP. ATP + Uridine <=> ADP + UMP (R00964, EC 2.7.1.48). Catalysed by uridine kinase: udk (LA55_623).
Uridine => UMP. UTP + Uridine <=> UDP + UMP (R00967). Catalysed by uridine kinase: udk.
Uridine => UMP. GTP + Uridine <=> GDP + UMP (R00968, EC 2.7.1.48). Catalysed by uridine kinase: udk.
Uridine => UMP. ITP + Uridine <=> IDP + UMP (R00970). Catalysed by uridine kinase: udk.
Uridine <=> Uracil. Uridine + Orthophosphate <=> Uracil + alpha-D-Ribose 1-phosphate (R01876, EC 2.4.2.3). Catalysed by uridine phosphorylase: udp (LA55_678).
Uridine => UMP. dGTP + Uridine <=> dGDP + UMP (R01880). Catalysed by uridine kinase: udk.
Uridine => UMP. dTTP + Uridine <=> dTDP + UMP (R02097). Catalysed by uridine kinase: udk.
Uridine => UMP. dCTP + Uridine <=> dCDP + UMP (R02327). Catalysed by uridine kinase: udk.
Uridine => UMP. dUTP + Uridine <=> dUDP + UMP (R02332). Catalysed by uridine kinase: udk.
dUMP => dUDP. ATP + dUMP <=> ADP + dUDP (R02098, EC 2.7.4.9). Catalysed by dTMP kinase: tmk.
Deoxyuridine => dUMP. ATP + Deoxyuridine <=> ADP + dUMP (R02099, EC 2.7.1.21). Catalysed by thymidine kinase: LA55_1211.
Deoxyuridine <=> Uracil. Deoxyuridine + Orthophosphate <=> Uracil + 2-Deoxy-D-ribose 1-phosphate (R02484, EC 2.4.2.3). Catalysed by uridine phosphorylase: udp.
Thymidine => dTMP. ATP + Thymidine <=> ADP + dTMP (R01567, EC 2.7.1.21). Catalysed by thymidine kinase: LA55_1211.
Cytidine => CMP. ATP + Cytidine <=> ADP + CMP (R00513, EC 2.7.1.48). Catalysed by uridine kinase: udk.
Cytidine => CMP. UTP + Cytidine <=> UDP + CMP (R00516). Catalysed by uridine kinase: udk.
CMP <=> CDP. ATP + CMP <=> ADP + CDP (R00512, EC 2.7.4.25). Catalysed by CMP/dCMP kinase: cmk (LA55_905).
dCMP <=> dCDP. ATP + dCMP <=> ADP + dCDP (R01665, EC 2.7.4.25). Catalysed by CMP/dCMP kinase: cmk.
2'-Deoxy-5-hydroxymethylcytidine-5'-diphosphate => 2'-Deoxy-5-hydroxymethylcytidine-5'-triphosphate. 2'-Deoxy-5-hydroxymethylcytidine-5'-diphosphate + ATP <=> 2'-Deoxy-5-hydroxymethylcytidine-5'-triphosphate + ADP (R00139, EC 2.7.4.6). Catalysed by nucleoside-diphosphate kinase: LA55_258.
Deoxycytidine => Deoxyuridine. Deoxycytidine + H2O <=> Deoxyuridine + Ammonia (R02485, EC 3.5.4.5). Catalysed by cytidine deaminase: cdd (LA55_677).
dCTP => dUTP. dCTP + H2O <=> dUTP + Ammonia (R02325, EC 3.5.4.13). Catalysed by dCTP deaminase: dcd (LA55_1037).
Cytidine => CMP. GTP + Cytidine <=> GDP + CMP (R00517, EC 2.7.1.48). Catalysed by uridine kinase: udk.
Cytidine => CMP. dATP + Cytidine <=> dADP + CMP (R01548). Catalysed by uridine kinase: udk.
Cytidine => Uridine. Cytidine + H2O <=> Uridine + Ammonia (R01878, EC 3.5.4.5). Catalysed by cytidine deaminase: cdd.
Cytidine => CMP. dGTP + Cytidine <=> dGDP + CMP (R02091). Catalysed by uridine kinase: udk.
Cytidine => CMP. dCTP + Cytidine <=> dCDP + CMP (R02371). Catalysed by uridine kinase: udk.
Cytidine => CMP. dUTP + Cytidine <=> dUDP + CMP (R02372). Catalysed by uridine kinase: udk.

## Modules complete in this genome
Pyrimidine ribonucleotide biosynthesis, UMP => UDP/UTP,CDP/CTP (M00052)
Deoxyribonucleotide biosynthesis, ADP/GDP/CDP/UDP => dATP/dGTP/dCTP/dUTP (M00053)
Pyrimidine deoxyribonucleotide biosynthesis, UDP => dTTP (M00938)
